L-arginine biosynthesis in Lwoffella lincolnii

Class: Amino-acid biosynthesis. Proteins placed by automatic annotation (unreviewed entries).

Sub-pathway: carbamoyl phosphate from bicarbonate
Step 1 of 1: carbamoyl-phosphate synthase (glutamine-hydrolyzing) (EC 6.3.5.5). Genes: carA (B0682_07860, A0A1T0CC35)
  hydrogencarbonate + L-glutamine + 2 ATP + H2O = carbamoyl phosphate + L-glutamate + 2 ADP + phosphate + 2 H(+) [RHEA:18633]
  L-glutamine + H2O = L-glutamate + NH4(+) [RHEA:15889]
Step 1 of 1: carbamoyl-phosphate synthase (glutamine-hydrolyzing) (EC 6.3.5.5); carbamoyl-phosphate synthase (ammonia) (EC 6.3.4.16). Genes: carB (B0682_07880, A0A1T0CBY9)
  hydrogencarbonate + L-glutamine + 2 ATP + H2O = carbamoyl phosphate + L-glutamate + 2 ADP + phosphate + 2 H(+) [RHEA:18633]
  hydrogencarbonate + NH4(+) + 2 ATP = carbamoyl phosphate + 2 ADP + phosphate + 2 H(+) [RHEA:18029]

Sub-pathway: L-arginine from L-ornithine and carbamoyl phosphate
Step 2 of 3: argininosuccinate synthase (EC 6.3.4.5). Genes: argG (B0682_02715, A0A1T0CGY4)
  L-citrulline + L-aspartate + ATP = 2-(N(omega)-L-arginino)succinate + AMP + diphosphate + H(+) [RHEA:10932]
Step 3 of 3: argininosuccinate lyase (EC 4.3.2.1). Genes: argH (B0682_01645, A0A1T0CJT3)
  2-(N(omega)-L-arginino)succinate = fumarate + L-arginine [RHEA:24020]
